One subsystem of AGORA2 Bifidobacterium adolescentis ERR1203960, a genome-scale metabolic model of Bifidobacterium adolescentis ERR1203960, version 2.01: 12 reactions and 18 genes.

reaction | equation | compartment | EC | gene rule | PMID
Carbamoyl-Phosphate Synthase (Glutamine-Hydrolysing) | 2 ATP + L-glutamine + H2O + Bicarbonate -> 2 ADP + Carbamoyl phosphate + L-glutamate + 2 H+ + phosphate | cytosol | 6.3.5.5 | ERR1203960.contigs.RAST.CDS.659 and ERR1203960.contigs.RAST.CDS.660 | -
aspartate carbamoyltransferase | L-aspartate + Carbamoyl phosphate -> N-Carbamoyl-L-aspartate + H+ + phosphate | cytosol | 2.1.3.2 | ERR1203960.contigs.RAST.CDS.1265 or ERR1203960.contigs.RAST.CDS.1266 | -
Dihydroorotase | (S)-dihydroorotate + H2O <-> N-Carbamoyl-L-aspartate + H+ | cytosol | 3.5.2.3 | ERR1203960.contigs.RAST.CDS.1267 | -
CTP Synthase (Glutamine) | ATP + L-glutamine + H2O + UTP -> ADP + CTP + L-glutamate + 2 H+ + phosphate | cytosol | 6.3.4.2 | ERR1203960.contigs.RAST.CDS.1212 | -
dihydoorotic acid dehydrogenase (quinone8) | (S)-dihydroorotate + Ubiquinone-8 -> Orotate + Ubiquinol-8 | cytosol | 1.3.5.2 | (ERR1203960.contigs.RAST.CDS.1269 and ERR1203960.contigs.RAST.CDS.1270) or (ERR1203960.contigs.RAST.CDS.215 or ERR1203960.contigs.RAST.CDS.986) | -
Orotidine-5-phosphate pyrophosphate phosphoribosyltransferase | Orotate + 5-Phospho-alpha-D-ribose 1-diphosphate -> Orotidine 5-phosphate + Diphosphate | cytosol | 2.4.2.10 | ERR1203960.contigs.RAST.CDS.1271 | -
Orotidine-5-Phosphate Decarboxylase | H+ + Orotidine 5-phosphate -> CO2 + UMP | cytosol | 4.1.1.23 | ERR1203960.contigs.RAST.CDS.1268 or ERR1203960.contigs.RAST.CDS.661 | -
dihydroorotic acid (menaquinone-8) | (S)-dihydroorotate + Menaquinone 8 -> Menaquinol 8 + Orotate | cytosol | 1.3.5.2 | (ERR1203960.contigs.RAST.CDS.1269 and ERR1203960.contigs.RAST.CDS.1270) or (ERR1203960.contigs.RAST.CDS.986 or ERR1203960.contigs.RAST.CDS.215) | -
Uridine Kinase (ATP:Uridine) | ATP + Uridine -> ADP + H+ + UMP | cytosol | 2.7.1.213, 2.7.1.48 | ERR1203960.contigs.RAST.CDS.18 | -
uridine kinase (GTP:Uridine) | GTP + Uridine -> GDP + H+ + UMP | cytosol | 2.7.1.48 | ERR1203960.contigs.RAST.CDS.18 | -
uridine kinase (ITP:Uridine) | ITP(3-) + Uridine -> H+ + IDP(3-) + UMP | cytosol | 2.7.1.48 | ERR1203960.contigs.RAST.CDS.18 | -
yUMP synthetase | alpha-D-Ribose 5-phosphate + uracil <-> H2O + Pseudouridine 5-phosphate | cytosol | 4.2.1.70 | (ERR1203960.contigs.RAST.CDS.441 and ERR1203960.contigs.RAST.CDS.448) or (unknown gene and ERR1203960.contigs.RAST.CDS.1751 and unknown genes and ERR1203960.contigs.RAST.CDS.1319) | -

Genes: ERR1203960.contigs.RAST.CDS.1265, ERR1203960.contigs.RAST.CDS.1266, ERR1203960.contigs.RAST.CDS.659, ERR1203960.contigs.RAST.CDS.660, ERR1203960.contigs.RAST.CDS.1212, ERR1203960.contigs.RAST.CDS.1269, ERR1203960.contigs.RAST.CDS.1270, ERR1203960.contigs.RAST.CDS.215, ERR1203960.contigs.RAST.CDS.986, ERR1203960.contigs.RAST.CDS.1267, ERR1203960.contigs.RAST.CDS.1268, ERR1203960.contigs.RAST.CDS.661, ERR1203960.contigs.RAST.CDS.1271, ERR1203960.contigs.RAST.CDS.18, ERR1203960.contigs.RAST.CDS.441, ERR1203960.contigs.RAST.CDS.448, ERR1203960.contigs.RAST.CDS.1751, ERR1203960.contigs.RAST.CDS.1319

Subsystem: Pyrimidine synthesis